A KEGG organism pathway
Organism: Corvus brachyrhynchos (American crow) (Eukaryotes > Animals > Birds > Passeriformes)
Derived from the reference map by orthology, which does not show that the pathway is active here.

Reaction sequence 1:
(1) (25S)-3alpha,7alpha,12alpha-Trihydroxy-5beta-cholestan-26-oyl-CoA => (24E)-3alpha,7alpha,12alpha-Trihydroxy-5beta-cholest-24-enoyl-CoA. (25S)-3alpha,7alpha,12alpha-Trihydroxy-5beta-cholestan-26-oyl-CoA + Acceptor <=> (24E)-3alpha,7alpha,12alpha-Trihydroxy-5beta-cholest-24-enoyl-CoA + Reduced acceptor (R08735, EC 1.17.99.3). Catalysed by 3alpha,7alpha,12alpha-trihydroxy-5beta-cholestanoyl-CoA 24-hydroxylase: ACOX2 (103614344).
(2) (24E)-3alpha,7alpha,12alpha-Trihydroxy-5beta-cholest-24-enoyl-CoA => (24R,25R)-3alpha,7alpha,12alpha,24-Tetrahydroxy-5beta-cholestanoyl-CoA. (24R,25R)-3alpha,7alpha,12alpha,24-Tetrahydroxy-5beta-cholestanoyl-CoA <=> (24E)-3alpha,7alpha,12alpha-Trihydroxy-5beta-cholest-24-enoyl-CoA + H2O (R04813, EC 4.2.1.107). Catalysed by (3R)-3-hydroxyacyl-CoA dehydrogenase / 3a,7a,12a-trihydroxy-5b-cholest-24-enoyl-CoA hydratase / enoyl-CoA hydratase 2: HSD17B4 (103611629).
(3) (24R,25R)-3alpha,7alpha,12alpha,24-Tetrahydroxy-5beta-cholestanoyl-CoA => 3alpha,7alpha,12alpha-Trihydroxy-5beta-24-oxocholestanoyl-CoA. (24R,25R)-3alpha,7alpha,12alpha,24-Tetrahydroxy-5beta-cholestanoyl-CoA + NAD+ <=> 3alpha,7alpha,12alpha-Trihydroxy-5beta-24-oxocholestanoyl-CoA + NADH + H+ (R04812, EC 1.1.1.-). Catalysed by (3R)-3-hydroxyacyl-CoA dehydrogenase / 3a,7a,12a-trihydroxy-5b-cholest-24-enoyl-CoA hydratase / enoyl-CoA hydratase 2: HSD17B4.
(4) 3alpha,7alpha,12alpha-Trihydroxy-5beta-24-oxocholestanoyl-CoA => Choloyl-CoA. Propanoyl-CoA + Choloyl-CoA <=> CoA + 3alpha,7alpha,12alpha-Trihydroxy-5beta-24-oxocholestanoyl-CoA (R03719, EC 2.3.1.176). Catalysed by sterol carrier protein 2: SCP2 (103615085).
(5) New starting compound: (25S)-3alpha,7alpha-Dihydroxy-5beta-cholestanoyl-CoA => (24E)-3alpha,7alpha-Dihydroxy-5beta-cholest-24-enoyl-CoA. (25S)-3alpha,7alpha-Dihydroxy-5beta-cholestanoyl-CoA + Acceptor <=> (24E)-3alpha,7alpha-Dihydroxy-5beta-cholest-24-enoyl-CoA + Reduced acceptor (R08740, EC 1.17.99.3). Catalysed by 3alpha,7alpha,12alpha-trihydroxy-5beta-cholestanoyl-CoA 24-hydroxylase: ACOX2.
(6) (24E)-3alpha,7alpha-Dihydroxy-5beta-cholest-24-enoyl-CoA => (24R,25R)-3alpha,7alpha,24-Trihydroxy-5beta-cholestanoyl-CoA. (24E)-3alpha,7alpha-Dihydroxy-5beta-cholest-24-enoyl-CoA + H2O <=> (24R,25R)-3alpha,7alpha,24-Trihydroxy-5beta-cholestanoyl-CoA (R04809, EC 4.2.1.107). Catalysed by (3R)-3-hydroxyacyl-CoA dehydrogenase / 3a,7a,12a-trihydroxy-5b-cholest-24-enoyl-CoA hydratase / enoyl-CoA hydratase 2: HSD17B4.
(7) (24R,25R)-3alpha,7alpha,24-Trihydroxy-5beta-cholestanoyl-CoA => 3alpha,7alpha-Dihydroxy-5beta-24-oxocholestanoyl-CoA. (24R,25R)-3alpha,7alpha,24-Trihydroxy-5beta-cholestanoyl-CoA + NAD+ <=> 3alpha,7alpha-Dihydroxy-5beta-24-oxocholestanoyl-CoA + NADH + H+ (R04810, EC 1.1.1.-). Catalysed by (3R)-3-hydroxyacyl-CoA dehydrogenase / 3a,7a,12a-trihydroxy-5b-cholest-24-enoyl-CoA hydratase / enoyl-CoA hydratase 2: HSD17B4.
(8) 3alpha,7alpha-Dihydroxy-5beta-24-oxocholestanoyl-CoA => Chenodeoxycholoyl-CoA. Propanoyl-CoA + Chenodeoxycholoyl-CoA <=> CoA + 3alpha,7alpha-Dihydroxy-5beta-24-oxocholestanoyl-CoA (R04811, EC 2.3.1.176). Catalysed by sterol carrier protein 2: SCP2.

Reaction sequence 2 (genes listed for only part of it):
(1) Cholesterol => 7alpha-Hydroxycholesterol. Cholesterol + Oxygen + [Reduced NADPH---hemoprotein reductase] <=> 7alpha-Hydroxycholesterol + [Oxidized NADPH---hemoprotein reductase] + H2O (R01463, EC 1.14.14.23). Catalysed by cholesterol 7alpha-monooxygenase: 103625509.
(2) 7alpha-Hydroxycholesterol => 7alpha-Hydroxycholest-4-en-3-one. 7alpha-Hydroxycholesterol + NAD+ <=> 7alpha-Hydroxycholest-4-en-3-one + NADH + H+ (R04263, EC 1.1.1.181). Catalysed by cholest-5-ene-3beta,7alpha-diol 3beta-dehydrogenase: HSD3B7 (103621616).
(3) 7alpha-Hydroxycholest-4-en-3-one => 4-Cholesten-7alpha,12alpha-diol-3-one. 7alpha-Hydroxycholest-4-en-3-one + [Reduced NADPH---hemoprotein reductase] + Oxygen <=> 4-Cholesten-7alpha,12alpha-diol-3-one + [Oxidized NADPH---hemoprotein reductase] + H2O (R04826, EC 1.14.14.139). Catalysed by sterol 12-alpha-hydroxylase: 103623922.
(4) 4-Cholesten-7alpha,12alpha-diol-3-one => 7alpha,12alpha-Dihydroxy-5beta-cholestan-3-one. 7alpha,12alpha-Dihydroxy-5beta-cholestan-3-one + NADP+ <=> 4-Cholesten-7alpha,12alpha-diol-3-one + NADPH + H+ (R04823, EC 1.3.1.3). Catalysed by 3-oxo-5-beta-steroid 4-dehydrogenase: AKR1D1 (103623384).
(5) 7alpha,12alpha-Dihydroxy-5beta-cholestan-3-one => 3alpha,7alpha,12alpha-Trihydroxy-5beta-cholestane. Reaction R04824 or R04825. No gene is listed for this step.
(6) 3alpha,7alpha,12alpha-Trihydroxy-5beta-cholestane => 3alpha,7alpha,12alpha,26-Tetrahydroxy-5beta-cholestane. 3alpha,7alpha,12alpha-Trihydroxy-5beta-cholestane + Oxygen + 2 H+ + 2 Reduced adrenal ferredoxin <=> 3alpha,7alpha,12alpha,26-Tetrahydroxy-5beta-cholestane + H2O + 2 Oxidized adrenal ferredoxin (R04807, EC 1.14.15.15). Catalysed by cholestanetriol 26-monooxygenase: 103611331.
(7) 3alpha,7alpha,12alpha,26-Tetrahydroxy-5beta-cholestane <=> 3alpha,7alpha,12alpha-Trihydroxy-5beta-cholestan-26-al (R08759, EC 1.14.15.15). Catalysed by cholestanetriol 26-monooxygenase: 103611331.
(8) 3alpha,7alpha,12alpha-Trihydroxy-5beta-cholestan-26-al => 3alpha,7alpha,12alpha-Trihydroxy-5beta-cholestanoate. 3alpha,7alpha,12alpha-Trihydroxy-5beta-cholestan-26-al + Oxygen + 2 H+ + 2 Reduced adrenal ferredoxin <=> 3alpha,7alpha,12alpha-Trihydroxy-5beta-cholestanoate + H2O + 2 Oxidized adrenal ferredoxin (R08761, EC 1.14.15.15). Catalysed by cholestanetriol 26-monooxygenase: 103611331.
(9) 3alpha,7alpha,12alpha-Trihydroxy-5beta-cholestanoate => (25R)-3alpha,7alpha,12alpha-Trihydroxy-5beta-cholestan-26-oyl-CoA. Reaction R08733. No gene is listed for this step.
(10) (25R)-3alpha,7alpha,12alpha-Trihydroxy-5beta-cholestan-26-oyl-CoA <=> (25S)-3alpha,7alpha,12alpha-Trihydroxy-5beta-cholestan-26-oyl-CoA (R08734, EC 5.1.99.4). Catalysed by alpha-methylacyl-CoA racemase: AMACR (103612918).
(11) (25S)-3alpha,7alpha,12alpha-Trihydroxy-5beta-cholestan-26-oyl-CoA => (24E)-3alpha,7alpha,12alpha-Trihydroxy-5beta-cholest-24-enoyl-CoA. Reaction R08735 (ACOX2), as in step 1 of reaction sequence 1.
(12) (24E)-3alpha,7alpha,12alpha-Trihydroxy-5beta-cholest-24-enoyl-CoA => (24R,25R)-3alpha,7alpha,12alpha,24-Tetrahydroxy-5beta-cholestanoyl-CoA. Reaction R04813 (HSD17B4), as in step 2 of reaction sequence 1.
(13) (24R,25R)-3alpha,7alpha,12alpha,24-Tetrahydroxy-5beta-cholestanoyl-CoA => 3alpha,7alpha,12alpha-Trihydroxy-5beta-24-oxocholestanoyl-CoA. Reaction R04812 (HSD17B4), as in step 3 of reaction sequence 1.
(14) 3alpha,7alpha,12alpha-Trihydroxy-5beta-24-oxocholestanoyl-CoA => Choloyl-CoA. Reaction R03719 (SCP2), as in step 4 of reaction sequence 1.
(15) Choloyl-CoA => Cholic acid. Choloyl-CoA + H2O <=> Cholic acid + CoA (R07296, EC 3.1.2.27). Catalysed by bile acid-CoA:amino acid N-acyltransferase: 103611827; acyl-CoA thioesterase 8: ACOT8 (103617359).
(16) From the product of step 2: 7alpha-Hydroxycholest-4-en-3-one => 7alpha-Hydroxy-5beta-cholestan-3-one. 7alpha-Hydroxy-5beta-cholestan-3-one + NADP+ <=> 7alpha-Hydroxycholest-4-en-3-one + NADPH + H+ (R04817, EC 1.3.1.3). Catalysed by 3-oxo-5-beta-steroid 4-dehydrogenase: AKR1D1.
(17) 7alpha-Hydroxy-5beta-cholestan-3-one => 3alpha,7alpha-Dihydroxy-5beta-cholestane. Reaction R04818 or R04819. No gene is listed for this step.
(18) 3alpha,7alpha-Dihydroxy-5beta-cholestane => 3alpha,7alpha,26-Trihydroxy-5beta-cholestane. 3alpha,7alpha-Dihydroxy-5beta-cholestane + Oxygen + 2 H+ + 2 Reduced adrenal ferredoxin <=> 3alpha,7alpha,26-Trihydroxy-5beta-cholestane + H2O + 2 Oxidized adrenal ferredoxin (R04806, EC 1.14.15.15). Catalysed by cholestanetriol 26-monooxygenase: 103611331.
(19) 3alpha,7alpha,26-Trihydroxy-5beta-cholestane <=> 3alpha,7alpha-Dihydroxy-5beta-cholestan-26-al (R08758, EC 1.14.15.15). Catalysed by cholestanetriol 26-monooxygenase: 103611331.
(20) 3alpha,7alpha-Dihydroxy-5beta-cholestan-26-al => 3alpha,7alpha-Dihydroxy-5beta-cholestanate. 3alpha,7alpha-Dihydroxy-5beta-cholestan-26-al + Oxygen + 2 H+ + 2 Reduced adrenal ferredoxin <=> 3alpha,7alpha-Dihydroxy-5beta-cholestanate + H2O + 2 Oxidized adrenal ferredoxin (R08760, EC 1.14.15.15). Catalysed by cholestanetriol 26-monooxygenase: 103611331.
(21) 3alpha,7alpha-Dihydroxy-5beta-cholestanate => (25R)-3alpha,7alpha-Dihydroxy-5beta-cholestanoyl-CoA. Reaction R08738. No gene is listed for this step.
(22) (25R)-3alpha,7alpha-Dihydroxy-5beta-cholestanoyl-CoA <=> (25S)-3alpha,7alpha-Dihydroxy-5beta-cholestanoyl-CoA (R08739, EC 5.1.99.4). Catalysed by alpha-methylacyl-CoA racemase: AMACR.
(23) (25S)-3alpha,7alpha-Dihydroxy-5beta-cholestanoyl-CoA => (24E)-3alpha,7alpha-Dihydroxy-5beta-cholest-24-enoyl-CoA. Reaction R08740 (ACOX2), as in step 5 of reaction sequence 1.
(24) (24E)-3alpha,7alpha-Dihydroxy-5beta-cholest-24-enoyl-CoA => (24R,25R)-3alpha,7alpha,24-Trihydroxy-5beta-cholestanoyl-CoA. Reaction R04809 (HSD17B4), as in step 6 of reaction sequence 1.
(25) (24R,25R)-3alpha,7alpha,24-Trihydroxy-5beta-cholestanoyl-CoA => 3alpha,7alpha-Dihydroxy-5beta-24-oxocholestanoyl-CoA. Reaction R04810 (HSD17B4), as in step 7 of reaction sequence 1.
(26) 3alpha,7alpha-Dihydroxy-5beta-24-oxocholestanoyl-CoA => Chenodeoxycholoyl-CoA. Reaction R04811 (SCP2), as in step 8 of reaction sequence 1.
(27) Chenodeoxycholoyl-CoA => Chenodeoxycholate. Chenodeoxycholate + CoA <=> Chenodeoxycholoyl-CoA + H2O (R03974, EC 3.1.2.27). Catalysed by bile acid-CoA:amino acid N-acyltransferase: 103611827; acyl-CoA thioesterase 8: ACOT8.

Reaction sequence 3 (genes listed for only part of it):
(1) Cholic acid => Choloyl-CoA. Reaction R02794. No gene is listed for this step.
(2) Choloyl-CoA => Taurocholate. Choloyl-CoA + Taurine <=> CoA + Taurocholate (R03720, EC 2.3.1.65). Catalysed by bile acid-CoA:amino acid N-acyltransferase: 103611827.
(3) From the product of step 1: Choloyl-CoA => Glycocholate. Choloyl-CoA + Glycine <=> CoA + Glycocholate (R03718, EC 2.3.1.65). Catalysed by bile acid-CoA:amino acid N-acyltransferase: 103611827.

Further reactions:
* Cholesterol => Cerebrosterol. Cholesterol + [Reduced NADPH---hemoprotein reductase] + Oxygen <=> Cerebrosterol + [Oxidized NADPH---hemoprotein reductase] + H2O (R07207, EC 1.14.14.25). Catalysed by cholesterol 24-hydroxylase: 103612232.
* Cerebrosterol => (24S)-Cholest-5-ene-3beta,7alpha,24-triol. Cerebrosterol + [Reduced NADPH---hemoprotein reductase] + Oxygen <=> (24S)-Cholest-5-ene-3beta,7alpha,24-triol + [Oxidized NADPH---hemoprotein reductase] + H2O (R07208, EC 1.14.14.26). Catalysed by 24-hydroxycholesterol 7alpha-hydroxylase: 103622821.
* (24S)-Cholest-5-ene-3beta,7alpha,24-triol => 7alpha,24-Dihydroxy-4-cholesten-3-one. (24S)-Cholest-5-ene-3beta,7alpha,24-triol + NAD+ <=> 7alpha,24-Dihydroxy-4-cholesten-3-one + NADH + H+ (R08721, EC 1.1.1.181). Catalysed by cholest-5-ene-3beta,7alpha-diol 3beta-dehydrogenase: HSD3B7.
* Cholesterol => 25-Hydroxycholesterol. Cholesterol + Reduced acceptor + Oxygen <=> 25-Hydroxycholesterol + Acceptor + H2O (R07218, EC 1.14.99.38). Catalysed by cholesterol 25-hydroxylase: CH25H (103624502).
* 25-Hydroxycholesterol => Cholest-5-ene-3beta,7alpha,25-triol. 25-Hydroxycholesterol + [Reduced NADPH---hemoprotein reductase] + Oxygen <=> Cholest-5-ene-3beta,7alpha,25-triol + [Oxidized NADPH---hemoprotein reductase] + H2O (R07209, EC 1.14.14.29). Catalysed by 25/26-hydroxycholesterol 7alpha-hydroxylase: 103624890.
* Cholest-5-ene-3beta,7alpha,25-triol => 7alpha,25-Dihydroxy-4-cholesten-3-one. Cholest-5-ene-3beta,7alpha,25-triol + NAD+ <=> 7alpha,25-Dihydroxy-4-cholesten-3-one + NADH + H+ (R08723, EC 1.1.1.181). Catalysed by cholest-5-ene-3beta,7alpha-diol 3beta-dehydrogenase: HSD3B7.
* Cholesterol => Cholest-5-ene-3beta,26-diol. Cholesterol + Oxygen + 2 H+ + 2 Reduced adrenal ferredoxin <=> Cholest-5-ene-3beta,26-diol + H2O + 2 Oxidized adrenal ferredoxin (R08505, EC 1.14.15.15). Catalysed by cholestanetriol 26-monooxygenase: 103611331.
* Cholest-5-ene-3beta,26-diol => 7alpha,27-Dihydroxycholesterol. Cholest-5-ene-3beta,26-diol + [Reduced NADPH---hemoprotein reductase] + Oxygen <=> 7alpha,27-Dihydroxycholesterol + [Oxidized NADPH---hemoprotein reductase] + H2O (R07372, EC 1.14.14.23, 1.14.14.29). Catalysed by cholesterol 7alpha-monooxygenase: 103625509; 25/26-hydroxycholesterol 7alpha-hydroxylase: 103624890.
* 7alpha,27-Dihydroxycholesterol => 7alpha,26-Dihydroxy-4-cholesten-3-one. 7alpha,27-Dihydroxycholesterol + NAD+ <=> 7alpha,26-Dihydroxy-4-cholesten-3-one + NADH + H+ (R08724, EC 1.1.1.181). Catalysed by cholest-5-ene-3beta,7alpha-diol 3beta-dehydrogenase: HSD3B7.
* 3beta-Hydroxy-5-cholestenoate => 3beta,7alpha-Dihydroxy-5-cholestenoate. 3beta-Hydroxy-5-cholestenoate + Oxygen + NADPH + H+ <=> 3beta,7alpha-Dihydroxy-5-cholestenoate + NADP+ + H2O (R08727, EC 1.14.14.29). Catalysed by 25/26-hydroxycholesterol 7alpha-hydroxylase: 103624890.
* 3beta,7alpha-Dihydroxy-5-cholestenoate => 7alpha-Hydroxy-3-oxo-4-cholestenoate. 3beta,7alpha-Dihydroxy-5-cholestenoate + NAD+ <=> 7alpha-Hydroxy-3-oxo-4-cholestenoate + NADH + H+ (R08728, EC 1.1.1.181). Catalysed by cholest-5-ene-3beta,7alpha-diol 3beta-dehydrogenase: HSD3B7.
* 3alpha,7alpha-Dihydroxy-5beta-cholestane => 3alpha,7alpha,12alpha-Trihydroxy-5beta-cholestane. 3alpha,7alpha-Dihydroxy-5beta-cholestane + [Reduced NADPH---hemoprotein reductase] + Oxygen <=> 3alpha,7alpha,12alpha-Trihydroxy-5beta-cholestane + [Oxidized NADPH---hemoprotein reductase] + H2O (R07204, EC 1.14.14.139). Catalysed by sterol 12-alpha-hydroxylase: 103623922.
* Glycine + Chenodeoxycholoyl-CoA => Glycochenodeoxycholate. Chenodeoxycholoyl-CoA + Glycine <=> Glycochenodeoxycholate + CoA (R08744, EC 2.3.1.65). Catalysed by bile acid-CoA:amino acid N-acyltransferase: 103611827.
* Taurine + Chenodeoxycholoyl-CoA => Taurochenodeoxycholate. Chenodeoxycholoyl-CoA + Taurine <=> Taurochenodeoxycholate + CoA (R08745, EC 2.3.1.65). Catalysed by bile acid-CoA:amino acid N-acyltransferase: 103611827.

The pathway described above: Primary bile acid biosynthesis - Corvus brachyrhynchos (American crow)
KEGG pathway cbrc00120
Class: Metabolism > Lipid metabolism

Bile acids are steroid carboxylic acids derived from cholesterol in vertebrates. The primary bile acids, cholic acid and chenodeoxycholic acid, are synthesized in the liver and conjugated with taurine or glycine before secretion via bile into the intestine. The conversion from cholesterol to cholic and chenodeoxycholic acids involves four steps: 1) the initiation of synthesis by 7alpha-hydroxylation of sterol precursors, 2) further modifications to the ring structures, 3) side-chain oxidation and shortening (cleavage) by three carbons, and 4) conjugation of the bile acid with taurine or glycine.

Modules complete in this genome:
* beta-Oxidation, peroxisome, tri/dihydroxycholestanoyl-CoA => choloyl/chenodeoxycholoyl-CoA (M00862)
